L-arginine biosynthesis in Micromonospora endophytica

Class: Amino-acid biosynthesis. Proteins placed by automatic annotation (unreviewed entries).

Sub-pathway: N(2)-acetyl-L-ornithine from L-glutamate
Step 1 of 4: amino-acid N-acetyltransferase (EC 2.3.1.1); glutamate N-acetyltransferase (EC 2.3.1.35). Genes: argJ (C1I93_15735, A0A2W2D3B7), argJ (C1I93_14785, A0A2W2D5L7)
  L-glutamate + acetyl-CoA = N-acetyl-L-glutamate + CoA + H(+) [RHEA:24292]
  N(2)-acetyl-L-ornithine + L-glutamate = N-acetyl-L-glutamate + L-ornithine [RHEA:15349]
Step 2 of 4: acetylglutamate kinase (EC 2.7.2.8). Genes: argB (C1I93_15730, A0A2W2CU19)
  N-acetyl-L-glutamate + ATP = N-acetyl-L-glutamyl 5-phosphate + ADP [RHEA:14629]
Step 3 of 4: N-acetyl-gamma-glutamyl-phosphate reductase (EC 1.2.1.38). Genes: argC (C1I93_15740, A0A2W2CBN3), argC (C1I93_00910, A0A2W2DJB6)
  N-acetyl-L-glutamate 5-semialdehyde + phosphate + NADP(+) = N-acetyl-L-glutamyl 5-phosphate + NADPH + H(+) [RHEA:21588]
Step 4 of 4: acetylornithine transaminase (EC 2.6.1.11). Genes: argD (C1I93_15725, A0A2W2D4M5)
  N(2)-acetyl-L-ornithine + 2-oxoglutarate = N-acetyl-L-glutamate 5-semialdehyde + L-glutamate [RHEA:18049]

Sub-pathway: carbamoyl phosphate from bicarbonate
Step 1 of 1: carbamoyl-phosphate synthase (glutamine-hydrolyzing) (EC 6.3.5.5). Genes: carA (C1I93_24845, A0A2W2CKF0)
  hydrogencarbonate + L-glutamine + 2 ATP + H2O = carbamoyl phosphate + L-glutamate + 2 ADP + phosphate + 2 H(+) [RHEA:18633]
  L-glutamine + H2O = L-glutamate + NH4(+) [RHEA:15889]
Step 1 of 1: carbamoyl-phosphate synthase (glutamine-hydrolyzing) (EC 6.3.5.5); carbamoyl-phosphate synthase (ammonia) (EC 6.3.4.16). Genes: carB (C1I93_24850, A0A2W2C9E7)
  hydrogencarbonate + L-glutamine + 2 ATP + H2O = carbamoyl phosphate + L-glutamate + 2 ADP + phosphate + 2 H(+) [RHEA:18633]
  hydrogencarbonate + NH4(+) + 2 ATP = carbamoyl phosphate + 2 ADP + phosphate + 2 H(+) [RHEA:18029]

Sub-pathway: L-arginine from L-ornithine and carbamoyl phosphate
Step 2 of 3: argininosuccinate synthase (EC 6.3.4.5). Genes: argG (C1I93_20275, A0A2W2CUE0), argG (C1I93_14770, A0A2W2DFD4)
  L-citrulline + L-aspartate + ATP = 2-(N(omega)-L-arginino)succinate + AMP + diphosphate + H(+) [RHEA:10932]
Step 3 of 3: argininosuccinate lyase (EC 4.3.2.1). Genes: argH (C1I93_14765, A0A2W2C8W2)
  2-(N(omega)-L-arginino)succinate = fumarate + L-arginine [RHEA:24020]

Not placed at a step:
Other members. Genes: argR (C1I93_15715, A0A2W2C6I4), argH (C1I93_15710, A0A2W2D3C6)
